Molybdopterin biosynthesis in Sphingomonas jeddahensis

Class: Cofactor biosynthesis. Proteins placed by automatic annotation (unreviewed entries).

Member: molybdopterin synthase (EC 2.8.1.12). Genes: moaE (SPHI_23630, A0A1V2ETK0)
  2 [molybdopterin-synthase sulfur-carrier protein]-C-terminal-Gly-aminoethanethioate + cyclic pyranopterin phosphate + H2O = molybdopterin + 2 [molybdopterin-synthase sulfur-carrier protein]-C-terminal Gly-Gly + 2 H(+) [RHEA:26333]
Member: molybdopterin molybdotransferase (EC 2.10.1.1). Genes: moeA (SPHI_28090, A0A1V2ES67)
  adenylyl-molybdopterin + molybdate = Mo-molybdopterin + AMP + H(+) [RHEA:35047]
Member: GTP 3',8-cyclase (EC 4.1.99.22). Genes: moaA (SPHI_18460, A0A1V2EUR7)
  GTP + AH2 + S-adenosyl-L-methionine = (8S)-3',8-cyclo-7,8-dihydroguanosine 5'-triphosphate + 5'-deoxyadenosine + L-methionine + A + H(+) [RHEA:49576]
Member: cyclic pyranopterin monophosphate synthase (EC 4.6.1.17). Genes: moaC (SPHI_28110, A0A1V2EQS6)
  (8S)-3',8-cyclo-7,8-dihydroguanosine 5'-triphosphate = cyclic pyranopterin phosphate + diphosphate [RHEA:49580]
Other members. Genes: moaB (SPHI_07240, A0A1V2EXR0)
